Tyrosine metabolism in Bacteroides thetaiotaomicron 7330
Subsystem of AGORA2 Bacteroides thetaiotaomicron 7330, a genome-scale metabolic model of Bacteroides thetaiotaomicron 7330, version 2.01. It holds 5 reactions and 8 genes.

- 4-hydroxyphenylacetate + ATP + Coenzyme A <-> AMP + 4-Hydroxyphenylacetyl-CoA + Diphosphate in the cytosol. phenylacetate-CoA ligase (hydroxyphenylacetate) (EC 6.2.1.-), no gene assigned.
- 3-(4-hydroxyphenyl)pyruvate + Coenzyme A + Oxidized ferredoxin + proton <-> Carbon dioxide + Reduced ferredoxin + 4-Hydroxyphenylacetyl-CoA in the cytosol. indolepyruvate ferredoxin oxidoreductase (hydroxyphenylpyvurate) (EC 1.2.7.8), no gene assigned.
- Nicotinamide adenine dinucleotide + Prephenate -> 3-(4-hydroxyphenyl)pyruvate + Carbon dioxide + Nicotinamide adenine dinucleotide - reduced in the cytosol. prephenate dehydrogenase (EC 1.3.1.12), encoded by Bacteroides_thetaiotaomicron_7330__.RAST.CDS.532.
- 2-Oxoglutarate + L-tyrosine <-> 3-(4-hydroxyphenyl)pyruvate + L-glutamate in the cytosol. Tyrosine Transaminase (EC 2.6.1.1, 2.6.1.5, 2.6.1.57, 2.6.1.9), encoded by (Bacteroides_thetaiotaomicron_7330__.RAST.CDS.2773 or Bacteroides_thetaiotaomicron_7330__.RAST.CDS.5071 or Bacteroides_thetaiotaomicron_7330__.RAST.CDS.678 or Bacteroides_thetaiotaomicron_7330__.RAST.CDS.534 or Bacteroides_thetaiotaomicron_7330__.RAST.CDS.2330 or Bacteroides_thetaiotaomicron_7330__.RAST.CDS.1800) or Bacteroides_thetaiotaomicron_7330__.RAST.CDS.534 or (Bacteroides_thetaiotaomicron_7330__.RAST.CDS.3255 and unknown gene).
- Nicotinamide adenine dinucleotide phosphate + Prephenate -> 3-(4-hydroxyphenyl)pyruvate + Carbon dioxide + Nicotinamide adenine dinucleotide phosphate - reduced in the cytosol. PrephenateNADP+ oxidoreductase(decarboxylating) (EC 1.3.1.13), encoded by Bacteroides_thetaiotaomicron_7330__.RAST.CDS.532.

Genes: Bacteroides_thetaiotaomicron_7330__.RAST.CDS.532, Bacteroides_thetaiotaomicron_7330__.RAST.CDS.2773, Bacteroides_thetaiotaomicron_7330__.RAST.CDS.5071, Bacteroides_thetaiotaomicron_7330__.RAST.CDS.678, Bacteroides_thetaiotaomicron_7330__.RAST.CDS.534, Bacteroides_thetaiotaomicron_7330__.RAST.CDS.2330, Bacteroides_thetaiotaomicron_7330__.RAST.CDS.1800, Bacteroides_thetaiotaomicron_7330__.RAST.CDS.3255